Oribacterium_sp._NK2B42_[OrispNK2B42_FD]-draft (thh32/MiMiC2): androstenedione degradation II (anaerobic)
Organism: Oribacterium sp. NK2B42
37 reactions and 4 genes.

1. (S)-3-Hydroxybutanoyl-CoA:NAD+ oxidoreductase, EC 1.1.1.35
   NAD + (S)-3-Hydroxybutyryl-CoA <-> H+ + NADH + Acetoacetyl-CoA  (cytosol)
   Genes: scaffold00002_26389_27306

2. (S)-3-Hydroxyhexadecanoyl-CoA:NAD+ oxidoreductase, EC 1.1.1.35
   NAD + (S)-3-Hydroxyhexadecanoyl-CoA <-> H+ + NADH + 3-Oxopalmitoyl-CoA  (cytosol)
   Genes: scaffold00002_26389_27306

3. myristoyl-CoA:acetylCoA C-myristoyltransferase, EC 2.3.1.16
   Acetyl-CoA + Myristoyl-CoA <-> CoA + 3-Oxopalmitoyl-CoA  (cytosol)
   Genes: scaffold00035_1655_468

4. (S)-3-Hydroxydodecanoyl-CoA:NAD+ oxidoreductase, EC 1.1.1.35
   NAD + (S)-3-Hydroxydodecanoyl-CoA <-> H+ + NADH + 3-Oxododecanoyl-CoA  (cytosol)
   Genes: scaffold00002_26389_27306

5. Decanoyl-CoA:acetyl-CoA C-acyltransferase, EC 2.3.1.16
   Acetyl-CoA + Decanoyl-CoA <-> CoA + 3-Oxododecanoyl-CoA  (cytosol)
   Genes: scaffold00035_1655_468

6. (S)-Hydroxydecanoyl-CoA:NAD+ oxidoreductase, EC 1.1.1.35
   NAD + (S)-Hydroxydecanoyl-CoA <-> H+ + NADH + 3-Oxodecanoyl-CoA  (cytosol)
   Genes: scaffold00002_26389_27306

7. Octanoyl-CoA:acetyl-CoA C-acyltransferase, EC 2.3.1.16
   Acetyl-CoA + Octanoyl-CoA <-> CoA + 3-Oxodecanoyl-CoA  (cytosol)
   Genes: scaffold00035_1655_468

8. (S)-Hydroxyoctanoyl-CoA:NAD+ oxidoreductase, EC 1.1.1.35
   NAD + (S)-Hydroxyoctanoyl-CoA <-> H+ + NADH + 3-Oxooctanoyl-CoA  (cytosol)
   Genes: scaffold00002_26389_27306

9. Hexanoyl-CoA:acetyl-CoA C-acyltransferase, EC 2.3.1.16
   Acetyl-CoA + Hexanoyl-CoA <-> CoA + 3-Oxooctanoyl-CoA  (cytosol)
   Genes: scaffold00035_1655_468

10. (S)-Hydroxyhexanoyl-CoA:NAD+ oxidoreductase, EC 1.1.1.35
   NAD + (S)-Hydroxyhexanoyl-CoA <-> H+ + NADH + 3-Oxohexanoyl-CoA  (cytosol)
   Genes: scaffold00002_26389_27306

11. butanoyl-CoA:acetyl-CoA C-butanoyltransferase, EC 2.3.1.16
   Acetyl-CoA + Butyryl-CoA <-> CoA + 3-Oxohexanoyl-CoA  (cytosol)
   Genes: scaffold00035_1655_498

12. 3alpha,7alpha,24-trihydroxy-5beta-cholestanoyl-CoA:NAD+ oxidoreductase, EC 1.1.1.35
   NAD + 3alpha,7alpha,24-Trihydroxy-5beta-cholestanoyl-CoA <-> H+ + NADH + 3alpha,7alpha-Dihydroxy-5beta-24-oxocholestanoyl-CoA  (cytosol)
   Genes: scaffold00002_26389_27306

13. acetyl-CoA C-acyltransferase, putative / 3-ketoacyl-CoA thiolase, putative, EC 2.3.1.16
   CoA + 3alpha,7alpha-Dihydroxy-5beta-24-oxocholestanoyl-CoA -> Propionyl-CoA + Chenodeoxyglycocholoyl-CoA  (cytosol)
   Genes: scaffold00035_1655_468

14. acetyl-CoA:propanoyl-CoA 2-C-acetyltransferase, EC 2.3.1.16
   Acetyl-CoA + Propionyl-CoA <-> CoA + 2-Methylacetoacetyl-CoA  (cytosol)
   Genes: scaffold00035_1655_468

15. 3alpha,7alpha,12alpha,24-tetrahydroxy-5beta-cholestanoyl-CoA:NAD+ oxidoreductase, EC 1.1.1.35
   NAD + 3alpha,7alpha,12alpha,24-Tetrahydroxy-5beta-cholestanoyl-CoA <-> H+ + NADH + 3alpha,7alpha,12alpha-Trihydroxy-5beta-24-oxocholestanoyl-CoA  (cytosol)
   Genes: scaffold00002_26389_27306

16. 3alpha,7alpha,12alpha,24-tetrahydroxy-5beta-cholestanoyl-CoA:NAD+ oxidoreductase, EC 1.1.1.35
   NAD + (24R,25R)-3alpha,7alpha,12alpha,24-Tetrahydroxy-5beta-cholestan-26- oyl-CoA <-> H+ + NADH + 3alpha,7alpha,12alpha-Trihydroxy-5beta-24-oxocholestanoyl-CoA  (cytosol)
   Genes: scaffold00002_26389_27306

17. rxn03796, EC 2.3.1.16
   CoA + Benzoyl acetyl-CoA <-> H+ + Acetyl-CoA + Benzoyl-CoA  (cytosol)
   Genes: scaffold00035_1655_468

18. Acyl-CoA:acetyl-CoA C-acyltransferase, EC 2.3.1.16
   Acetyl-CoA + Acyl-CoA <-> CoA + 3-Oxoacyl-CoA  (cytosol)
   Genes: scaffold00035_1655_468

19. (3S)-3-Hydroxyacyl-CoA:NAD+ oxidoreductase, EC 1.1.1.35
   NAD + (S)-3-Hydroxyacyl-CoA <-> H+ + NADH + 3-Oxoacyl-CoA  (cytosol)
   Genes: scaffold00002_26389_27306

20. Lauroyl-CoA:acetyl-CoA C-acyltransferase, EC 2.3.1.16
   Acetyl-CoA + Lauroyl-CoA <-> CoA + 3-Oxotetradecanoyl-CoA  (cytosol)
   Genes: scaffold00035_1655_468

21. (S)-3-Hydroxytetradecanoyl-CoA:NAD+ oxidoreductase, EC 1.1.1.35
   H+ + NADH + 3-Oxotetradecanoyl-CoA -> NAD + (S)-3-Hydroxytetradecanoyl-CoA  (cytosol)
   Genes: scaffold00002_26389_27306

22. rxn07681, EC 2.3.1.16
   Acetyl-CoA + OPC6-CoA <-> CoA + 3-Oxo-OPC8-CoA  (cytosol)
   Genes: scaffold00035_1655_468

23. rxn07680, EC 1.1.1.35
   NAD + 3-Hydroxy-OPC8-CoA <-> H+ + NADH + 3-Oxo-OPC8-CoA  (cytosol)
   Genes: scaffold00002_26389_27306

24. rxn07685, EC 2.3.1.16
   Acetyl-CoA + OPC4-CoA <-> CoA + 3-Oxo-OPC6-CoA  (cytosol)
   Genes: scaffold00035_1655_468

25. rxn07684, EC 1.1.1.35
   NAD + 3-Hydroxy-OPC6-CoA <-> H+ + NADH + 3-Oxo-OPC6-CoA  (cytosol)
   Genes: scaffold00002_26389_27306

26. rxn07689, EC 2.3.1.16
   Acetyl-CoA + (+)-7-Isojasmonic acid CoA <-> CoA + 3-Oxo-OPC4-CoA  (cytosol)
   Genes: scaffold00035_1655_468

27. rxn07688, EC 1.1.1.35
   NAD + 3-Hydroxy-OPC4-CoA <-> H+ + NADH + 3-Oxo-OPC4-CoA  (cytosol)
   Genes: scaffold00002_26389_27306

28. rxn07727, EC 2.3.1.16
   Acetyl-CoA + (4Z,7Z,10Z,13Z,16Z,19Z)-Docosahexaenoyl-CoA <-> CoA + (6Z,9Z,12Z,15Z,18Z,21Z)-3-Oxotetracosahexa-6,9,12,15,18,21-enoyl-CoA  (cytosol)
   Genes: scaffold00035_1655_468

29. rxn07743, EC 2.3.1.16
   Acetyl-CoA + (4Z,7Z,10Z,13Z,16Z)-Docosapentaenoyl-CoA <-> CoA + (6Z,9Z,12Z,15Z,18Z)-3-Oxotetracosapenta-6,9,12,15,18-enoyl-CoA  (cytosol)
   Genes: scaffold00035_1655_468

30. 7-methyl-3-oxo-6-octenoyl-CoA:acetyl-CoA C-acyltransferase, EC 2.3.1.16
   CoA + 7-Methyl-3-oxo-6-octenoyl-CoA <-> Acetyl-CoA + 5-Methylhex-4-enoyl-CoA  (cytosol)
   Genes: scaffold00035_1655_468

31. 3-methylcrotonyl-CoA:acetyl-CoA C-acyltransferase, EC 2.3.1.16
   CoA + 5-Methyl-3-oxo-4-hexenoyl-CoA <-> H+ + Acetyl-CoA + Dimethylacryloyl-CoA  (cytosol)
   Genes: scaffold00035_1655_468

32. (3S)-3-Hydroxyacyl-CoA:NAD+ oxidoreductase, EC 1.1.1.35
   NAD + (Hydroxymethylphenyl)succinyl-CoA <-> H+ + NADH + Benzoylsuccinyl-CoA  (cytosol)
   Genes: scaffold00002_26389_27306

33. (S)-3-hydroxyacyl-CoA:NAD+ oxidoreductase, EC 1.1.1.157
   H+ + NADH + 3-Oxoadipyl-CoA -> NAD + (3S)-3-Hydroxyadipyl-CoA  (cytosol)
   Genes: scaffold00002_26389_27306 or scaffold00061_8722_7895

34. 3-hydroxy-5-methylhex-4-enoyl-CoA:NAD+ oxidoreductase, EC 1.1.1.35
   NAD + 3-Hydroxy-5-methylhex-4-enoyl-CoA <-> H+ + NADH + 5-Methyl-3-oxo-4-hexenoyl-CoA  (cytosol)
   Genes: scaffold00002_26389_27306

35. 3-hydroxyacyl-CoA dehydrogenase (3-oxooctadecanoyl-CoA), EC 1.1.1.35
   NAD + (S)-3-Hydroxyoctadecanoyl-CoA -> H+ + NADH + 3-Oxostearoyl-CoA  (cytosol)
   Genes: scaffold00002_26389_27306

36. 3-ketoacyl-CoA thiolase, EC 2.3.1.16
   CoA + 3-Oxostearoyl-CoA -> H+ + Acetyl-CoA + Palmitoyl-CoA  (cytosol)
   Genes: scaffold00035_1655_468

37. 3-Hydroxy-2-methylpropanoate:NAD+ oxidoreductase, EC 1.1.1.35
   NAD + (2R)-3-hydroxy-2-methylpropanoate <-> H+ + NADH + (2S)-2-methyl-3-oxopropanoate  (cytosol)
   Genes: scaffold00002_26389_27306

Genes: scaffold00035_1655_468, scaffold00035_1655_498, scaffold00002_26389_27306, scaffold00061_8722_7895